Organism: Commensalibacter papalotli (ex Servin-Garciduenas et al. 2014). Proteins placed by automatic annotation (unreviewed entries).

Sub-pathway: isopentenyl diphosphate from 1-deoxy-D-xylulose 5-phosphate
Step 1 of 6: 1-deoxy-D-xylulose-5-phosphate reductoisomerase (EC 1.1.1.267). Genes: dxr (COMX_04480, W7E753)
  2-C-methyl-D-erythritol 4-phosphate + NADP(+) = 1-deoxy-D-xylulose 5-phosphate + NADPH + H(+) [RHEA:13717]
Step 3 of 6: 4-(cytidine 5'-diphospho)-2-C-methyl-D-erythritol kinase (EC 2.7.1.148). Genes: ispE (COMX_09426, W7DYC8)
  4-CDP-2-C-methyl-D-erythritol + ATP = 4-CDP-2-C-methyl-D-erythritol 2-phosphate + ADP + H(+) [RHEA:18437]
Step 4 of 6: 2-C-methyl-D-erythritol 2,4-cyclodiphosphate synthase (EC 4.6.1.12); 2-C-methyl-D-erythritol 4-phosphate cytidylyltransferase (EC 2.7.7.60). Genes: ispDF (COMX_03310, W7E138)
  4-CDP-2-C-methyl-D-erythritol 2-phosphate = 2-C-methyl-D-erythritol 2,4-cyclic diphosphate + CMP [RHEA:23864]
  2-C-methyl-D-erythritol 4-phosphate + CTP + H(+) = 4-CDP-2-C-methyl-D-erythritol + diphosphate [RHEA:13429]
Step 5 of 6: (E)-4-hydroxy-3-methylbut-2-enyl-diphosphate synthase (flavodoxin) (EC 1.17.7.3). Genes: ispG (COMX_09874, W7DTA7)
  (2E)-4-hydroxy-3-methylbut-2-enyl diphosphate + oxidized [flavodoxin] + H2O + 2 H(+) = 2-C-methyl-D-erythritol 2,4-cyclic diphosphate + reduced [flavodoxin] [RHEA:43604]
Step 6 of 6: 4-hydroxy-3-methylbut-2-enyl diphosphate reductase (EC 1.17.7.4). Genes: ispH (COMX_00310, W7E4Z2)
  isopentenyl diphosphate + 2 oxidized [2Fe-2S]-[ferredoxin] + H2O = (2E)-4-hydroxy-3-methylbut-2-enyl diphosphate + 2 reduced [2Fe-2S]-[ferredoxin] + 2 H(+) [RHEA:24488]
  dimethylallyl diphosphate + 2 oxidized [2Fe-2S]-[ferredoxin] + H2O = (2E)-4-hydroxy-3-methylbut-2-enyl diphosphate + 2 reduced [2Fe-2S]-[ferredoxin] + 2 H(+) [RHEA:24825]

Pathway: isopentenyl diphosphate biosynthesis via DXP pathway (isoprenoid biosynthesis) in Commensalibacter papalotli (ex Servin-Garciduenas et al. 2014).
